Sulfur relay system - Linepithema humile (Argentine ant)
KEGG pathway lhu04122
Organism: Linepithema humile (Argentine ant) (Eukaryotes > Animals > Insects > Hymenoptera)
Projected from a reference pathway through KEGG orthologs, so not all of it need apply to this organism.
Class: Genetic Information Processing > Folding, sorting and degradation

Interactions and regulation (reference wiring, genes placed by orthology)
  Key: -> activation, -| inhibition, => induced expression, =| repressed expression, --- binding, -+- dissociation, ..> indirect effect, -/- lost interaction, ... state change.
  Ctu1 -> Ctu2
  Nfs1 -> Uba4
  Urm1 -> Uba4
  Mocs2B --- Uba4

Genes
  Nfs1 (105675391): cysteine desulfurase [K04487; EC 2.8.1.7]
  Urm1 (105676844): ubiquitin-related modifier 1 [K12161]
  Uba4 (105671197): adenylyltransferase and sulfurtransferase MOCS3 isoform X1 [K11996; EC 2.7.7.80, 2.8.1.11]
  Ctu1 (105678557): cytoplasmic tRNA 2-thiolation protein 1 [K14168; EC 2.7.7.-]
  Ctu2 (105669655): cytoplasmic tRNA 2-thiolation protein 2 [K14169]
  Mocs2B (105673129): molybdopterin synthase catalytic subunit isoform X3 [K03635; EC 2.8.1.12]
